# High affinity immunoglobulin epsilon receptor

Organism: Rattus norvegicus

## Subunits
High affinity immunoglobulin epsilon receptor subunit alpha (Fcer1a, UniProt P12840). Binds to the Fc region of immunoglobulins epsilon. High affinity receptor. Responsible for initiating the allergic response. Binding of allergen to receptor-bound IgE leads to cell activation and the release of mediators (such as histamine) responsible for the manifestations of allergy. The same receptor also induces the secretion of important lymphokines.
High affinity immunoglobulin epsilon receptor subunit beta (Ms4a2, UniProt P13386). High affinity receptor that binds to the Fc region of immunoglobulins epsilon. Aggregation of FCER1 by multivalent antigens is required for the full mast cell response, including the release of preformed mediators (such as histamine) by degranulation and de novo production of lipid mediators and cytokines. Also mediates the secretion of important lymphokines. Binding of allergen to receptor-bound IgE leads to cell activation and the release of mediators responsible for the manifestations of allergy.
High affinity immunoglobulin epsilon receptor subunit gamma (Fcer1g, UniProt P20411), 2 copies. Adapter protein containing an immunoreceptor tyrosine-based activation motif (ITAM) that transduces activation signals from various immunoreceptors. As a component of the high-affinity immunoglobulin E (IgE) receptor, mediates allergic inflammatory signaling in mast cells. As a constitutive component of interleukin-3 receptor complex, selectively mediates interleukin 4/IL4 production by basophils priming T-cells toward effector T-helper 2 subset. Associates with pattern recognition receptors CLEC4D and CLEC4E to form a functional signaling complex in myeloid cells. Binding of mycobacterial trehalose 6,6'-dimycolate (TDM) to this receptor complex leads to phosphorylation of ITAM, triggering activation of SYK, CARD9 and NF-kappa-B, consequently driving maturation of antigen-presenting cells and shaping antigen-specific priming of T-cells toward effector T-helper 1 and T-helper 17 cell subtypes. May function cooperatively with other activating receptors. Functionally linked to integrin beta-2/ITGB2-mediated neutrophil activation. Also involved in integrin alpha-2/ITGA2-mediated platelet activation.

## Reactions it takes part in
High affinity immunoglobulin epsilon receptor + Tyrosine-protein kinase Lyn => Tyrosine-protein kinase BTK + Tyrosine-protein kinase Fyn
High affinity immunoglobulin epsilon receptor + Tyrosine-protein kinase SYK => GRB2-associated-binding protein 2 + 1-phosphatidylinositol 4,5-bisphosphate phosphodiesterase gamma-1 + Phosphatidylinositol 3-kinase + Lymphocyte cytosolic protein 2 + Guanine nucleotide exchange factor VAV3 + Linker for activation of T-cells family member 1